Organism: Hymenobacter crusticola. Proteins placed by automatic annotation (unreviewed entries).

Sub-pathway: L-lysine from L-alpha-aminoadipate (fungal route)
Step 3 of 3: saccharopine dehydrogenase (NAD(+), L-lysine-forming) (EC 1.5.1.7). Genes: BXP70_01195 (A0A243WJ60)
  L-saccharopine + NAD(+) + H2O = L-lysine + 2-oxoglutarate + NADH + H(+) [RHEA:12440]

Pathway: L-lysine biosynthesis via AAA pathway (amino-acid biosynthesis) in Hymenobacter crusticola.
